A KEGG organism pathway
Organism: Mycolicibacterium crocinum (Prokaryotes > Bacteria > Actinomycetota > Mycolicibacterium)
Projected from a reference pathway through KEGG orthologs, so not all of it need apply to this organism.

Reactions
* 2-Hydroxy-2,4-pentadienoate => 4-Hydroxy-2-oxopentanoate. 2-Hydroxy-2,4-pentadienoate + H2O <=> 4-Hydroxy-2-oxopentanoate (R02601, EC 4.2.1.80). Catalysed by 2-keto-4-pentenoate hydratase: MI149_26170, MI149_09935.
* 4-Hydroxy-2-oxopentanoate => Pyruvate + Acetaldehyde. Acetaldehyde + Pyruvate <=> 4-Hydroxy-2-oxopentanoate (R00750, EC 4.1.3.39). Catalysed by 4-hydroxy 2-oxovalerate aldolase: dmpG (MI149_26160), dmpG (MI149_09925).
* Acetaldehyde <=> Acetyl-CoA. Acetaldehyde + CoA + NAD+ <=> Acetyl-CoA + NADH + H+ (R00228, EC 1.2.1.10). Catalysed by acetaldehyde dehydrogenase: MI149_26165, MI149_09930.
* 2-Hydroxy-5-methyl-cis,cis-muconate <=> 2-Oxo-5-methyl-cis-muconate (R05389, EC 5.3.2.6). Catalysed by 4-oxalocrotonate tautomerase: MI149_19555.

Compounds on the reference map, across all species
Pyruvate; Acetyl-CoA; Acetaldehyde; Propanoyl-CoA; Propanal; 2-Hydroxy-2,4-pentadienoate; Toluate; 2,3-Dihydroxytoluene; 4-Hydroxy-2-oxopentanoate; 2-Hydroxy-6-keto-2,4-heptadienoate; p-Cymene; p-Cumic alcohol; 4-Isopropylbenzaldehyde; p-Cumate; cis-2,3-Dihydroxy-2,3-dihydro-p-cumate; 2,3-Dihydroxy-p-cumate; 2-Hydroxy-3-carboxy-6-oxo-7-methylocta-2,4-dienoate; 2-Hydroxy-6-oxo-7-methylocta-2,4-dienoate; 1,6-Dihydroxy-5-methylcyclohexa-2,4-dienecarboxylate; cis-1,2-Dihydroxy-4-methylcyclohexa-3,5-diene-1-carboxylate; 4-Methylcatechol; 1,2-Dihydroxy-6-methylcyclohexa-3,5-dienecarboxylate; p-Xylene; 4-Methylbenzyl alcohol; p-Tolualdehyde; 2-Hydroxy-5-methyl-cis,cis-muconic semialdehyde; 4-Hydroxy-2-oxohexanoic acid; m-Xylene; 3-Methylbenzaldehyde; m-Methylbenzoate; o-Xylene; 2-Methylbenzyl alcohol; 2-Methylbenzaldehyde; o-Toluate; 3-Methylbenzyl alcohol; 2-Hydroxy-5-methyl-cis,cis-muconate; 2-Oxo-5-methyl-cis-muconate; 2-Hydroxy-cis-hex-2,4-dienoate

This pathway is Xylene degradation - Mycolicibacterium crocinum.
KEGG pathway mcro00622
Class: Metabolism > Xenobiotics biodegradation and metabolism

Related pathways
* Glycolysis / Gluconeogenesis; Citrate cycle (TCA cycle); Toluene degradation; Propanoate metabolism
